Fatty acid biosynthesis in Anaerohalosphaera lusitana

Class: Lipid metabolism. Proteins placed by automatic annotation (unreviewed entries).

Member: beta-ketoacyl-[acyl-carrier-protein] synthase III (EC 2.3.1.180). Genes: fabH (STSP2_02347, A0A1U9NNH1)
  malonyl-[ACP] + acetyl-CoA + H(+) = 3-oxobutanoyl-[ACP] + CO2 + CoA [RHEA:12080]
Member: 3-oxoacyl-[acyl-carrier-protein] reductase (EC 1.1.1.100). Genes: fabG_1 (STSP2_02349, A0A1U9NMI7)
  a (3R)-hydroxyacyl-[ACP] + NADP(+) = a 3-oxoacyl-[ACP] + NADPH + H(+) [RHEA:17397]
Member: beta-ketoacyl-[acyl-carrier-protein] synthase I (EC 2.3.1.41); beta-ketoacyl-[acyl-carrier-protein] synthase II (EC 2.3.1.179). Genes: fabF_3 (STSP2_02351, A0A1U9NN46)
  a fatty acyl-[ACP] + malonyl-[ACP] + H(+) = a 3-oxoacyl-[ACP] + holo-[ACP] + CO2 [RHEA:22836]
  (9Z)-hexadecenoyl-[ACP] + malonyl-[ACP] + H(+) = 3-oxo-(11Z)-octadecenoyl-[ACP] + holo-[ACP] + CO2 [RHEA:55040]
Other members. Genes: accB (STSP2_00681, A0A1U9NHX5), acpXL (STSP2_02013, A0A1U9NM13), acpP (STSP2_02350, A0A1U9NMM3)
